Pentose phosphate pathway in Nesterenkonia aurantiaca

Class: Carbohydrate degradation. Proteins placed by automatic annotation (unreviewed entries).

Sub-pathway: D-glyceraldehyde 3-phosphate and beta-D-fructose 6-phosphate from D-ribose 5-phosphate and D-xylulose 5-phosphate (non-oxidative stage)
Step 2 of 3: transaldolase (EC 2.2.1.2). Genes: tal (EV640_1137, A0A4R7FVF0)
  D-sedoheptulose 7-phosphate + D-glyceraldehyde 3-phosphate = D-erythrose 4-phosphate + beta-D-fructose 6-phosphate [RHEA:17053]

Sub-pathway: D-ribulose 5-phosphate from D-glucose 6-phosphate (oxidative stage)
Step 1 of 3: glucose-6-phosphate dehydrogenase (NADP(+)) (EC 1.1.1.49); glucose-6-phosphate dehydrogenase [NAD(P)(+)] (EC 1.1.1.363). Genes: zwf (EV640_1139, A0A4R7FVE6)
  D-glucose 6-phosphate + NADP(+) = 6-phospho-D-glucono-1,5-lactone + NADPH + H(+) [RHEA:15841]
Step 2 of 3: 6-phosphogluconolactonase (EC 3.1.1.31). Genes: pgl (EV640_11311, A0A4V3EBJ3)
  6-phospho-D-glucono-1,5-lactone + H2O = 6-phospho-D-gluconate + H(+) [RHEA:12556]
Step 3 of 3: phosphogluconate dehydrogenase (NADP(+)-dependent, decarboxylating) (EC 1.1.1.44). Genes: EV640_10410 (A0A4R7G485)
  6-phospho-D-gluconate + NADP(+) = D-ribulose 5-phosphate + CO2 + NADPH [RHEA:10116]
